A KEGG organism pathway
Organism: Sediminicoccus rosea (Prokaryotes > Bacteria > Alphaproteobacteria > Sediminicoccus)
Derived from the reference map by orthology, which does not show that the pathway is active here.

[Reactions]
L-Aspartate => 4-Phospho-L-aspartate. ATP + L-Aspartate <=> ADP + 4-Phospho-L-aspartate (R00480, EC 2.7.2.4). Catalysed by aspartate kinase: LHU95_08945.
Sulfate => Adenylyl sulfate. ATP + Sulfate <=> Diphosphate + Adenylyl sulfate (R00529, EC 2.7.7.4). Catalysed by bifunctional enzyme CysN/CysC: cysN (LHU95_20845); sulfate adenylyltransferase subunit 2: cysD (LHU95_20850).
Pyruvate + L-Aspartate 4-semialdehyde => (2S,4S)-4-Hydroxy-2,3,4,5-tetrahydrodipicolinate. L-Aspartate 4-semialdehyde + Pyruvate <=> (2S,4S)-4-Hydroxy-2,3,4,5-tetrahydrodipicolinate + H2O (R10147, EC 4.3.3.7). Catalysed by 4-hydroxy-tetrahydrodipicolinate synthase: LHU95_01135, LHU95_09420, LHU95_14700, dapA (LHU95_18005), LHU95_18460.
(2S,4S)-4-Hydroxy-2,3,4,5-tetrahydrodipicolinate => 2,3,4,5-Tetrahydrodipicolinate. 2,3,4,5-Tetrahydrodipicolinate + NAD+ + H2O <=> (2S,4S)-4-Hydroxy-2,3,4,5-tetrahydrodipicolinate + NADH + H+ (R04198, EC 1.17.1.8). Catalysed by 4-hydroxy-tetrahydrodipicolinate reductase: dapB (LHU95_00825).
(2S,4S)-4-Hydroxy-2,3,4,5-tetrahydrodipicolinate => 2,3,4,5-Tetrahydrodipicolinate. 2,3,4,5-Tetrahydrodipicolinate + NADP+ + H2O <=> (2S,4S)-4-Hydroxy-2,3,4,5-tetrahydrodipicolinate + NADPH + H+ (R04199, EC 1.17.1.8). Catalysed by 4-hydroxy-tetrahydrodipicolinate reductase: dapB.

[Other genes on the map]
LHU95_20560: aspartate-semialdehyde dehydrogenase [K00133; EC 1.2.1.11]
LHU95_22315: aspartate-semialdehyde dehydrogenase [K00133; EC 1.2.1.11]

[Compounds on the reference map, across all species]
S-Adenosyl-L-methionine; Pyruvate; L-Aspartate; Sulfate; L-Arginine; L-Serine; L-Tyrosine; L-Threonine; Adenylyl sulfate; L-Aspartate 4-semialdehyde; Isonocardicin A; 3-(4-Hydroxyphenyl)pyruvate; Nocardicin E; Nocardicin A; 4-Phospho-L-aspartate; (S)-4-Hydroxymandelate; 4-Hydroxyphenylglyoxylate; 2,3,4,5-Tetrahydrodipicolinate; N-Acetyl-L-2-amino-6-oxopimelate; L-4-Hydroxyphenylglycine; SQ 26180; Nocardicin C; Isonocardicin C; Nocardicin G; (2S,4S)-4-Hydroxy-2,3,4,5-tetrahydrodipicolinate; C20911; C20912; C20913; C20914; C20915; C20916; Tabtoxin; Tabtoxinine-beta-lactam; Isotabtoxin; Tabtoxinine-delta-lactam; N1-Acetyl-tabtoxinine-beta-lactam; Sulfazecin; MM 42842; 3alpha-Hydroxy-3-aminoacylmonobactamic acid

Name of this pathway: Monobactam biosynthesis - Sediminicoccus rosea
KEGG pathway srf00261
Class: Metabolism > Biosynthesis of other secondary metabolites

Monobactams are beta-lactam antibiotics containing a monocyclic beta-lactam nucleus, which is structurally different from penicillin and cephalosporin core structures with another fused ring. This diagram shows biosynthesis of nocardicin A, a naturally occurring monobactam, via the pentapeptide formed by condensation of L-4-hydroxyphenylglycine (L-pHPG), L-arginine and L-serine. Other naturally occurring monobactams are also shown but the biosynthetic pathway is not yet fully characterized. Sulfazecin and other 3-aminomonobactamic acid derivatives are derived from serine or threonine, and tabtoxinine-beta-lactam is a phytotoxin. Aztreonam, a synthetic monobactam originally isolated as SQ 26,180 from Chromobacterium violaceum, is the first clinically used monobactam.

[Related pathways]
Alanine, aspartate and glutamate metabolism; Glycine, serine and threonine metabolism; Lysine biosynthesis; Phenylalanine, tyrosine and tryptophan biosynthesis
